MapMan bin: RNA biosynthesis > RNA polymerase II-dependent transcription > transcription co-activation > SAGA complex > SPT recruitment module
Species: Utricularia gibba
Database: MapMan bin assignment (PLAZA 5.0)
Identifier: 15.3.4.3.3
Parent bin: RNA biosynthesis > RNA polymerase II-dependent transcription > transcription co-activation > SAGA complex
Child terms with annotated genes: RNA biosynthesis > RNA polymerase II-dependent transcription > transcription co-activation > SAGA complex > SPT recruitment module > assembly platform component TRA1 (2); RNA biosynthesis > RNA polymerase II-dependent transcription > transcription co-activation > SAGA complex > SPT recruitment module > component ADA1 (9); RNA biosynthesis > RNA polymerase II-dependent transcription > transcription co-activation > SAGA complex > SPT recruitment module > component SPT20/ADA5 (1); RNA biosynthesis > RNA polymerase II-dependent transcription > transcription co-activation > SAGA complex > SPT recruitment module > component HAF/TAF1 (1); RNA biosynthesis > RNA polymerase II-dependent transcription > transcription co-activation > SAGA complex > SPT recruitment module > component SPT3/TAF13 (1)

RNA biosynthesis > RNA polymerase II-dependent transcription > transcription co-activation > SAGA complex > SPT recruitment module > assembly platform component TRA1 (2):
- unitig_0.g3
- unitig_0.g4

RNA biosynthesis > RNA polymerase II-dependent transcription > transcription co-activation > SAGA complex > SPT recruitment module > component ADA1 (9):
- unitig_22.g6280
- unitig_22.g6844
- unitig_62.g23423
- unitig_699.g19815
- unitig_747.g21226
- unitig_8.g3044
- unitig_8.g3421
- unitig_899.g14826
- unitig_899.g14827

RNA biosynthesis > RNA polymerase II-dependent transcription > transcription co-activation > SAGA complex > SPT recruitment module > component SPT20/ADA5 (1):
unitig_747.g21722

RNA biosynthesis > RNA polymerase II-dependent transcription > transcription co-activation > SAGA complex > SPT recruitment module > component HAF/TAF1 (1):
unitig_46.g18832

RNA biosynthesis > RNA polymerase II-dependent transcription > transcription co-activation > SAGA complex > SPT recruitment module > component SPT3/TAF13 (1):
- unitig_736.g22945
